Aromatic Compounds Degradation, B Ketoadipate pathway in Plesiocystis pacifica SIR 1
Subsystem of EMBL GEMs Plesiocystis pacifica SIR 1, a genome-scale metabolic model of Plesiocystis pacifica SIR 1. It holds 8 reactions and 4 genes.
The model file names no subsystems; reactions are grouped by the subsystem or pathway that their identifiers have in BiGG, VMH, KEGG or MetaCyc, so a group may be only a fragment of its pathway.

- NAD+ + Coniferol => H+ + NADH + Coniferyl aldehyde in the cytosol. Coniferyl alcohol dehydrogenase, no gene assigned.
- H2O + NAD+ + Coniferyl aldehyde => 2 H+ + NADH + Ferulate in the cytosol. Coniferyl aldehyde dehydrogenase (EC 1.2.1.68), encoded by WP_045116171.1.
- ATP + CoA + Ferulate => AMP + Diphosphate + Feruloyl-CoA in the cytosol. Feruloyl coenzyme A synthetase  AMP forming (EC 6.2.1.34), encoded by WP_006975301.1.
- H2O + Feruloyl-CoA => Acetyl-CoA + Vanillin in the cytosol. Enoyl coa hydratasealdolase (EC 4.1.2.41), no gene assigned.
- H2O + 5-Oxo-4,5-dihydrofuran-2-acetate => H+ + 3-Oxoadipate in the cytosol. 3-oxoadipate enol-lactone hydrolase (EC 3.1.1.24), encoded by WP_006970992.1 or WP_006975656.1.
- Succinyl-CoA + 3-Oxoadipate => 3-Oxoadipyl-CoA + Succinate in the cytosol. 3-oxoadipate CoA-transferase (EC 2.8.3.6), no gene assigned.
- O2 + 3,4-Dihydroxybenzoate => 2 H+ + Cis,cis-Butadiene-1,2,4-tricarboxylate in the cytosol. Protocatechuate 3 4 dioxygenase (EC 1.13.11.3), no gene assigned.
- H+ + Cis,cis-Butadiene-1,2,4-tricarboxylate => 4-Carboxymuconolactone in the cytosol. MUCCY kt (EC 5.5.1.2), no gene assigned.